AALP_AA8G304200 targets
Arabis alpina, PlantRegMap

Method: promoter scan with the factor's binding motif, no further support

Genes with the motif in their promoter (444):
AALP_AA1G002200, AALP_AA1G007700, AALP_AA1G009700, AALP_AA1G026500, AALP_AA1G026700, AALP_AA1G030800, AALP_AA1G030900, AALP_AA1G039400, AALP_AA1G048200, AALP_AA1G049300, AALP_AA1G049700, AALP_AA1G049800, AALP_AA1G065100, AALP_AA1G071100, AALP_AA1G071700, AALP_AA1G088100, AALP_AA1G097500, AALP_AA1G097700, AALP_AA1G105300, AALP_AA1G105700, AALP_AA1G120100, AALP_AA1G124200, AALP_AA1G126700, AALP_AA1G144100, AALP_AA1G146700,
AALP_AA1G146800, AALP_AA1G148900, AALP_AA1G150800, AALP_AA1G160200, AALP_AA1G188900, AALP_AA1G189600, AALP_AA1G190300, AALP_AA1G191600, AALP_AA1G211400, AALP_AA1G237000, AALP_AA1G260500, AALP_AA1G271900, AALP_AA1G272000, AALP_AA1G276400, AALP_AA1G278600, AALP_AA1G281600, AALP_AA1G285300, AALP_AA1G289100, AALP_AA1G289700, AALP_AA1G317300, AALP_AA1G318300, AALP_AA1G326900, AALP_AA1G331300, AALP_AA1G338600, AALP_AA1G343800,
AALP_AA2G000700, AALP_AA2G007300, AALP_AA2G007400, AALP_AA2G012000, AALP_AA2G013600, AALP_AA2G018100, AALP_AA2G018500, AALP_AA2G023900, AALP_AA2G027100, AALP_AA2G027700, AALP_AA2G056700, AALP_AA2G059700, AALP_AA2G068100, AALP_AA2G073200, AALP_AA2G075500, AALP_AA2G085200, AALP_AA2G085600, AALP_AA2G089300, AALP_AA2G092300, AALP_AA2G098300, AALP_AA2G103600, AALP_AA2G106700, AALP_AA2G106800, AALP_AA2G107600, AALP_AA2G114300,
AALP_AA2G117200, AALP_AA2G126100, AALP_AA2G130800, AALP_AA2G133100, AALP_AA2G136000, AALP_AA2G146800, AALP_AA2G157600, AALP_AA2G164200, AALP_AA2G174300, AALP_AA2G182100, AALP_AA2G188100, AALP_AA2G202100, AALP_AA2G204600, AALP_AA2G208800, AALP_AA2G209000, AALP_AA2G213600, AALP_AA2G219400, AALP_AA2G221700, AALP_AA2G224900, AALP_AA2G234000, AALP_AA3G003000, AALP_AA3G006900, AALP_AA3G014200, AALP_AA3G019800, AALP_AA3G026900,
AALP_AA3G027200, AALP_AA3G030100, AALP_AA3G032300, AALP_AA3G036400, AALP_AA3G048500, AALP_AA3G060100, AALP_AA3G064800, AALP_AA3G064900, AALP_AA3G065900, AALP_AA3G068800, AALP_AA3G070900, AALP_AA3G088000, AALP_AA3G090000, AALP_AA3G091000, AALP_AA3G102900, AALP_AA3G113600, AALP_AA3G117800, AALP_AA3G122300, AALP_AA3G134900, AALP_AA3G145700, AALP_AA3G153900, AALP_AA3G155000, AALP_AA3G160500, AALP_AA3G174100, AALP_AA3G188300,
AALP_AA3G188500, AALP_AA3G193100, AALP_AA3G210100, AALP_AA3G218200, AALP_AA3G228700, AALP_AA3G235900, AALP_AA3G247100, AALP_AA3G249700, AALP_AA3G257800, AALP_AA3G284300, AALP_AA3G286700, AALP_AA3G288500, AALP_AA3G292700, AALP_AA3G297000, AALP_AA3G301900, AALP_AA3G302900, AALP_AA3G312500, AALP_AA3G314800, AALP_AA3G316900, AALP_AA3G324100, AALP_AA3G334600, AALP_AA3G340600, AALP_AA3G346800, AALP_AA3G357700, AALP_AA3G357900,
AALP_AA3G364300, AALP_AA3G365000, AALP_AA3G372200, AALP_AA3G374100, AALP_AA4G005800, AALP_AA4G006100, AALP_AA4G010300, AALP_AA4G018800, AALP_AA4G038900, AALP_AA4G044000, AALP_AA4G044100, AALP_AA4G044400, AALP_AA4G045200, AALP_AA4G055200, AALP_AA4G072000, AALP_AA4G085400, AALP_AA4G097900, AALP_AA4G101000, AALP_AA4G103900, AALP_AA4G104600, AALP_AA4G106300, AALP_AA4G109500, AALP_AA4G109600, AALP_AA4G117100, AALP_AA4G117600,
AALP_AA4G119900, AALP_AA4G123000, AALP_AA4G125500, AALP_AA4G128300, AALP_AA4G131900, AALP_AA4G135000, AALP_AA4G135400, AALP_AA4G138200, AALP_AA4G144400, AALP_AA4G152000, AALP_AA4G163300, AALP_AA4G169400, AALP_AA4G178900, AALP_AA4G190100, AALP_AA4G193800, AALP_AA4G195700, AALP_AA4G205400, AALP_AA4G205700, AALP_AA4G213400, AALP_AA4G213500, AALP_AA4G219500, AALP_AA4G225300, AALP_AA4G229400, AALP_AA4G231500, AALP_AA4G236600,
AALP_AA4G252300, AALP_AA4G253800, AALP_AA4G257600, AALP_AA4G262700, AALP_AA4G262800, AALP_AA4G265200, AALP_AA4G265300, AALP_AA5G011600, AALP_AA5G011700, AALP_AA5G011800, AALP_AA5G012700, AALP_AA5G013000, AALP_AA5G016700, AALP_AA5G020400, AALP_AA5G029300, AALP_AA5G029400, AALP_AA5G031200, AALP_AA5G041600, AALP_AA5G042900, AALP_AA5G049500, AALP_AA5G062500, AALP_AA5G063800, AALP_AA5G067000, AALP_AA5G067600, AALP_AA5G079000,
AALP_AA5G087500, AALP_AA5G092900, AALP_AA5G104300, AALP_AA5G132200, AALP_AA5G135700, AALP_AA5G136100, AALP_AA5G140000, AALP_AA5G143700, AALP_AA5G149200, AALP_AA5G162900, AALP_AA5G176200, AALP_AA5G193900, AALP_AA5G201700, AALP_AA5G209700, AALP_AA5G220900, AALP_AA5G227700, AALP_AA5G228500, AALP_AA5G268100, AALP_AA5G270400, AALP_AA5G270900, AALP_AA5G272100, AALP_AA5G272700, AALP_AA5G289300, AALP_AA6G012800, AALP_AA6G014800,
AALP_AA6G021400, AALP_AA6G022100, AALP_AA6G033900, AALP_AA6G044400, AALP_AA6G044500, AALP_AA6G045000, AALP_AA6G045100, AALP_AA6G050600, AALP_AA6G054100, AALP_AA6G059500, AALP_AA6G064900, AALP_AA6G076200, AALP_AA6G083200, AALP_AA6G083700, AALP_AA6G087700, AALP_AA6G113500, AALP_AA6G119600, AALP_AA6G122500, AALP_AA6G133400, AALP_AA6G148200, AALP_AA6G148300, AALP_AA6G149100, AALP_AA6G153200, AALP_AA6G164400, AALP_AA6G170700,
AALP_AA6G177200, AALP_AA6G185200, AALP_AA6G201800, AALP_AA6G216300, AALP_AA6G218500, AALP_AA6G228700, AALP_AA6G228800, AALP_AA6G243100, AALP_AA6G255200, AALP_AA6G262400, AALP_AA6G262800, AALP_AA6G265400, AALP_AA6G271100, AALP_AA6G278000, AALP_AA6G280600, AALP_AA6G282800, AALP_AA6G284500, AALP_AA6G292000, AALP_AA6G299100, AALP_AA6G300900, AALP_AA6G301700, AALP_AA6G307000, AALP_AA6G312300, AALP_AA6G342300, AALP_AA6G357500,
AALP_AA6G358700, AALP_AA7G010000, AALP_AA7G016200, AALP_AA7G018600, AALP_AA7G020600, AALP_AA7G035600, AALP_AA7G037900, AALP_AA7G048000, AALP_AA7G054400, AALP_AA7G074700, AALP_AA7G081300, AALP_AA7G082000, AALP_AA7G091300, AALP_AA7G091700, AALP_AA7G101900, AALP_AA7G110600, AALP_AA7G114600, AALP_AA7G118300, AALP_AA7G126300, AALP_AA7G137500, AALP_AA7G150600, AALP_AA7G151400, AALP_AA7G153400, AALP_AA7G169000, AALP_AA7G181700,
AALP_AA7G192900, AALP_AA7G198400, AALP_AA7G201500, AALP_AA7G207200, AALP_AA7G210400, AALP_AA7G219000, AALP_AA7G221100, AALP_AA7G249700, AALP_AA7G251000, AALP_AA7G262200, AALP_AA7G269900, AALP_AA7G270100, AALP_AA7G280000, AALP_AA8G001600, AALP_AA8G002600, AALP_AA8G003400, AALP_AA8G015500, AALP_AA8G015600, AALP_AA8G015700, AALP_AA8G023600, AALP_AA8G024400, AALP_AA8G028100, AALP_AA8G032000, AALP_AA8G046700, AALP_AA8G047600,
AALP_AA8G053300, AALP_AA8G058900, AALP_AA8G063600, AALP_AA8G068800, AALP_AA8G070800, AALP_AA8G076000, AALP_AA8G083300, AALP_AA8G089400, AALP_AA8G091500, AALP_AA8G103300, AALP_AA8G104100, AALP_AA8G112600, AALP_AA8G115900, AALP_AA8G116800, AALP_AA8G119500, AALP_AA8G125300, AALP_AA8G155200, AALP_AA8G183100, AALP_AA8G196400, AALP_AA8G214200, AALP_AA8G215000, AALP_AA8G229100, AALP_AA8G232800, AALP_AA8G235100, AALP_AA8G242500,
AALP_AA8G253900, AALP_AA8G257300, AALP_AA8G265100, AALP_AA8G271800, AALP_AA8G271900, AALP_AA8G291900, AALP_AA8G297300, AALP_AA8G297500, AALP_AA8G302100, AALP_AA8G312800, AALP_AA8G316200, AALP_AA8G321200, AALP_AA8G321400, AALP_AA8G324500, AALP_AA8G325700, AALP_AA8G327400, AALP_AA8G328800, AALP_AA8G330100, AALP_AA8G333700, AALP_AA8G345100, AALP_AA8G376300, AALP_AA8G378500, AALP_AA8G378600, AALP_AA8G388800, AALP_AA8G398600,
AALP_AA8G399100, AALP_AA8G401600, AALP_AA8G410900, AALP_AA8G425400, AALP_AA8G442700, AALP_AA8G442800, AALP_AA8G452700, AALP_AA8G454200, AALP_AA8G457000, AALP_AA8G464900, AALP_AA8G465300, AALP_AA8G465900, AALP_AA8G467000, AALP_AA8G475100, AALP_AA8G480800, AALP_AA8G488000, AALP_AA8G494700, AALP_AA8G508200, AALP_AA8G508600, AALP_AA8G512000, AALP_AAs39140U000300, AALP_AAs39140U000400, AALP_AAs39140U000500, AALP_AAs41313U000200, AALP_AAs42539U000100,
AALP_AAs45060U000300, AALP_AAs45078U000800, AALP_AAs48221U000100, AALP_AAs49758U000300, AALP_AAs49824U000200, AALP_AAs57232U000100, AALP_AAs60093U000100, AALP_AAs60351U000100, AALP_AAs61696U000200, AALP_AAs62413U000100, AALP_AAs63080U000100, AALP_AAs65178U000600, AALP_AAs66174U000100, AALP_AAs66747U002400, AALP_AAs66918U000500, AALP_AAs67434U000100, AALP_AAs67434U000200, AALP_AAs74768U000100, PSD2
